EMBL GEMs Methylibium petroleiphilum PM1: Lipopolysaccharide Biosynthesis / Recycling
Organism: Methylibium petroleiphilum PM1
36 reactions and 24 genes.
The model file names no subsystems; reactions are grouped by the subsystem or pathway that their identifiers have in BiGG, VMH, KEGG or MetaCyc, so a group may be only a fragment of its pathway.

1. 3-deoxy -D-manno-octulosonic -acid 8-phosphate synthase (KDOPS), EC 2.5.1.55
   D-Arabinose 5-phosphate + H2O + Phosphoenolpyruvate → 3-Deoxy-D-manno-octulosonate 8-phosphate + Phosphate  (cytosol)
   Genes: WP_011830429.1

2. 3-deoxy-manno-octulosonate-8-phosphatase (KDOPP), EC 3.1.3.45
   H2O + 3-Deoxy-D-manno-octulosonate 8-phosphate → 3-Deoxy-D-manno-2-octulosonate + Phosphate  (cytosol)
   Genes: WP_011831381.1

3. 3-deoxy-manno-octulosonate cytidylyltransferase (KDOCT2), EC 2.7.7.38
   CTP + 3-Deoxy-D-manno-2-octulosonate → CMP-3-deoxy-D-manno-octulosonate + Diphosphate  (cytosol)
   Genes: WP_011830075.1

4. 3-deoxy-D-manno-octulosonic acid transferase (MOAT), EC 2.4.99.12
   CMP-3-deoxy-D-manno-octulosonate + 2,3,2'3'-Tetrakis(beta-hydroxymyristoyl)-D-glucosaminyl-1,6-beta-D-glucosamine 1,4'-bisphosphate → CMP + H+ + KDO-lipid IV(A)  (cytosol)
   Genes: WP_011829733.1

5. 3-deoxy-D-manno-octulosonic acid transferase (MOAT2), EC 2.4.99.13
   CMP-3-deoxy-D-manno-octulosonate + KDO-lipid IV(A) → CMP + H+ + KDO(2)-lipid IV(A)  (cytosol)
   Genes: WP_011829733.1

6. Endotoxin Synthesis (lauroyl transferase) (EDTXS1), EC 2.3.1.241
   Dodecanoyl-ACP (n-C12:0ACP) + KDO(2)-lipid IV(A) → Acyl carrier protein + KDO(2)-lipid IV(A) with laurate  (cytosol)
   Genes: WP_011830826.1 or WP_041930244.1

7. UDP-N-acetylglucosamine acyltransferase (UAGAAT), EC 2.3.1.129
   (R)-3-Hydroxytetradecanoyl-[acyl-carrier protein] + UDP-N-acetyl-D-glucosamine ⇌ Acyl carrier protein + UDP-3-O-(3-hydroxytetradecanoyl)-N-acetylglucosamine  (cytosol)
   Genes: WP_041930071.1 or (WP_011828239.1 and WP_041930071.1)

8. UDP-3-O-acetylglucosamine deacetylase (UHGADA), EC 3.5.1.108
   H2O + UDP-3-O-(3-hydroxytetradecanoyl)-N-acetylglucosamine → Acetate + UDP-3-O-(3-hydroxytetradecanoyl)-D-glucosamine  (cytosol)
   Genes: WP_011828068.1

9. UDP-3-O-(3-hydroxymyristoyl)glucosamine acyltransferase (U23GAAT), EC 2.3.1.191
   (R)-3-Hydroxytetradecanoyl-[acyl-carrier protein] + UDP-3-O-(3-hydroxytetradecanoyl)-D-glucosamine → Acyl carrier protein + H+ + UDP-2,3-bis(3-hydroxytetradecanoyl)glucosamine  (cytosol)
   Genes: WP_011829564.1

10. Lipid A disaccaride synthase (LPADSS), EC 2.4.1.182
   2,3-Bis(3-hydroxytetradecanoyl)-beta-D-glucosaminyl 1-phosphate + UDP-2,3-bis(3-hydroxytetradecanoyl)glucosamine → H+ + Lipid A Disaccharide + UDP  (cytosol)
   Genes: WP_011829562.1

11. Tetraacyldisaccharide 4'kinase (TDSK), EC 2.7.1.130
   ATP + Lipid A Disaccharide → ADP + H+ + 2,3,2'3'-Tetrakis(beta-hydroxymyristoyl)-D-glucosaminyl-1,6-beta-D-glucosamine 1,4'-bisphosphate  (cytosol)
   Genes: WP_011830073.1

12. UDP-sugar hydrolase (USHD), EC 3.6.1.54
   H2O + UDP-2,3-bis(3-hydroxytetradecanoyl)glucosamine → 2 H+ + 2,3-Bis(3-hydroxytetradecanoyl)-beta-D-glucosaminyl 1-phosphate + UMP  (cytosol)
   Genes: WP_011830588.1 or WP_036248726.1

13. Endotoxin Synthesis (myristoyl transferase) (EDTXS2), EC 2.3.1.243
   KDO(2)-lipid IV(A) with laurate + Myristoyl-ACP (n-C14:0ACP) → Acyl carrier protein + KDO(2)-lipid (A)  (cytosol)

14. Heptosyltransferase I (LPS core synthesis) (HEPT1), EC 2.4
   ADP-L-glycero-D-manno-heptose + KDO(2)-lipid (A) → ADP + H+ + Heptosyl-kdo2-lipidA  (cytosol)
   Genes: WP_011830347.1

15. Heptosyltransferase II (LPS core synthesis) (HEPT2), EC 2
   ADP-L-glycero-D-manno-heptose + Heptosyl-kdo2-lipidA → ADP + H+ + Heptosyl-heptosyl-kdo2-lipidA  (cytosol)
   Genes: WP_011830347.1 or WP_011831123.1

16. Glucosyltransferase (LPS core synthesis) (glucosyl-(1->4Hep1)-heptosyl-(1->3)-heptosyl-(1->5)-kdo2-lipidA) (GLCTR4)
   Heptosyl-heptosyl-kdo2-lipidA + UDPglucose → H+ + UDP + Glucosyl-heptosyl-heptosyl-kdo2-lipidA  (cytosol)
   Genes: WP_011830354.1

17. Heptosyltransferase (LPS core synthesis) (heptosyl-(1->3Hep2)-glucosyl-(1->4Hep1)-heptosyl-(1->3)-heptosyl-(1->5)-kdo2-lipidA) (HEPT5)
   ADP-L-glycero-D-manno-heptose + Glucosyl-heptosyl-heptosyl-kdo2-lipidA → ADP + H+ + Heptosyl-glucosyl-heptosyl-heptosyl-kdo2-lipidA  (cytosol)

18. Geobacter metallireucens modelified lipid A transport via ABC system (periplasm) (GM1LIPAabcpp)
   ATP [cytosol] + H2O [cytosol] + Heptosyl-glucosyl-heptosyl-heptosyl-kdo2-lipidA [cytosol] → ADP [cytosol] + H+ [cytosol] + Phosphate [cytosol] + Heptosyl-glucosyl-heptosyl-heptosyl-kdo2-lipidA [periplasm]
   Genes: WP_041929542.1

19. 4-amino-4-deoxy-L-arabinotransferase (LPS lipid A modification, periplasmic face of membrane)) (LA4NTGM1pp)
   Undecaprenyl phosphate-4-amino-4-deoxy-L-arabinose + Heptosyl-glucosyl-heptosyl-heptosyl-kdo2-lipidA → Undecaprenyl phosphate + 4-Amino-4-deoxy-L-arabinose modified core oligosaccharide lipid A (G. metallireducens, variant 1)  (periplasm)

20. G. metallireducens core lipid A transport via ABC system (periplasm to extracellular) (GM1LIPAabctex)
   ATP [cytosol] + H2O [cytosol] + 4-Amino-4-deoxy-L-arabinose modified core oligosaccharide lipid A (G. metallireducens, variant 1) [periplasm] → ADP [cytosol] + H+ [cytosol] + Phosphate [cytosol] + 4-Amino-4-deoxy-L-arabinose modified core oligosaccharide lipid A (G. metallireducens, variant 1) [extracellular space]

21. Undecaprenyl phosphate transport (cytoplasm to periplasm) (UDCPPtppi)
   Undecaprenyl phosphate [periplasm] → Undecaprenyl phosphate [cytosol]

22. Lipid A transport via ABC system (periplasm) (LIPAabcpp)
   ATP [cytosol] + H2O [cytosol] + KDO(2)-lipid (A) [cytosol] → ADP [cytosol] + H+ [cytosol] + Phosphate [cytosol] + KDO(2)-lipid (A) [periplasm]
   Genes: WP_011830346.1 or WP_041929542.1

23. Phosphoethanolamine transferase (c-C16:1) (PETNT161pp)
   KDO(2)-lipid (A) + Phosphatidylethanolamine (dihexadec-9enoyl, n-C16:1) → 1,2-Diacyl-sn-glycerol (dihexadec-9-enoyl, n-C16:1) + Phosphoethanolamine KDO(2)-lipid (A)  (periplasm)
   Genes: WP_011830088.1

24. Phosphoethanolamine lipid A transport via vector (periplasm to extracellular) (ENLIPAtex)
   Phosphoethanolamine KDO(2)-lipid (A) [periplasm] → Phosphoethanolamine KDO(2)-lipid (A) [extracellular space]

25. Endotoxin Synthesis (palmitoleoyl ACP) (EDTXS3)
   Cis-hexadec-9-enoyl-[acyl-carrier protein] (n-C16:1) + KDO(2)-lipid IV(A) → Acyl carrier protein + KDO(2)-lipid IV(A) with palmitoleoyl  (cytosol)
   Genes: WP_011830826.1

26. Endotoxin Synthesis (myristoyl transferase) (EDTXS4)
   KDO(2)-lipid IV(A) with palmitoleoyl + Myristoyl-ACP (n-C14:0ACP) → Acyl carrier protein + Cold adapted KDO(2)-lipid (A)  (cytosol)

27. Lipid (cold) A transport via ABC system (periplasm) (LIPACabcpp)
   ATP [cytosol] + H2O [cytosol] + Cold adapted KDO(2)-lipid (A) [cytosol] → ADP [cytosol] + H+ [cytosol] + Phosphate [cytosol] + Cold adapted KDO(2)-lipid (A) [periplasm]
   Genes: WP_011830346.1

28. Cold lipid A transport via vector (periplasm to extracellular) (CLIPAtex)
   Cold adapted KDO(2)-lipid (A) [periplasm] → Cold adapted KDO(2)-lipid (A) [extracellular space]

29. Sedoheptulose 7-phosphate isomerase (S7PI), EC 5.3.1.28
   Sedoheptulose 7-phosphate → D-Glycero-D-manno-heptose 7-phosphate  (cytosol)
   Genes: WP_036233929.1

30. D-glycero-D-manno-heptose 7-phosphate kinase (GMHEPK)
   ATP + D-Glycero-D-manno-heptose 7-phosphate → ADP + D-Glycero-D-manno-heptose 1,7-bisphosphate + H+  (cytosol)
   Genes: WP_011827841.1 or WP_083767969.1

31. D-glycero-D-manno-heptose 1,7-bisphosphate phosphatase (GMHEPPA)
   D-Glycero-D-manno-heptose 1,7-bisphosphate + H2O → D-Glycero-D-manno-heptose 1-phosphate + Phosphate  (cytosol)

32. D-glycero-D-manno-hepose 1-phosphate adenyltransferase (GMHEPAT), EC 2.7.7.70
   ATP + D-Glycero-D-manno-heptose 1-phosphate + H+ → ADP-D-glycero-D-manno-heptose + Diphosphate  (cytosol)
   Genes: WP_011827841.1 or WP_083767969.1

33. ADP-D-glycero-D-manno-heptose epimerase (AGMHE), EC 5.1.3.20
   ADP-D-glycero-D-manno-heptose → ADP-L-glycero-D-manno-heptose  (cytosol)

34. UDP-glucuronate C-4'' decarboxylase (UDPGDC), EC 1.1.1.305
   NAD+ + UDP-D-glucuronate → CO2 + NADH + UDP-4-keto-pyranose  (cytosol)

35. UDP-4''-ketopentose:UDP-4-amino-4-deoxy-L-arabinose aminotransferase (UDPKAAT), EC 2.6.1.87
   L-Glutamate + UDP-4-keto-pyranose ⇌ 2-Oxoglutarate + Uridine 5''-diphospho-{beta}-4-deoxy-4-amino-L-arabinose  (cytosol)
   Genes: WP_011828207.1

36. Transport (cytoplasm to periplasm) (ULA4Ntppi)
   Undecaprenyl phosphate-4-amino-4-deoxy-L-arabinose [cytosol] → Undecaprenyl phosphate-4-amino-4-deoxy-L-arabinose [periplasm]

Genes: WP_011830826.1, WP_041930244.1, WP_011830354.1, WP_041929542.1, WP_011827841.1, WP_083767969.1, WP_011830347.1, WP_011831123.1, WP_011830075.1, WP_011831381.1, WP_011830429.1, WP_011830346.1, WP_011829562.1, WP_011829733.1, WP_011830088.1, WP_036233929.1, WP_011830073.1, WP_011829564.1, WP_041930071.1, WP_011828239.1, WP_011828207.1, WP_011828068.1, WP_011830588.1, WP_036248726.1